MapMan bin: Photosynthesis > photophosphorylation > photosystem I > LHC-I complex > component LHCa1
Species: Hordeum vulgare
Database: MapMan bin assignment (PLAZA 5.0)
Identifier: 1.1.4.1.1
Parent bin: Photosynthesis > photophosphorylation > photosystem I > LHC-I complex

Genes assigned to this bin (1):
- Horvu_MOREX_7H01G275200
